Polynucleobacter sp. UB-Raua-W9
===============================

Carbohydrate-active enzymes of this genome, by CAZy family (locus or protein name [GenBank protein]).
Taxonomy ID: 1819736
Lineage: cellular organisms; Bacteria; Pseudomonadati; Pseudomonadota; Betaproteobacteria; Burkholderiales; Burkholderiaceae; Polynucleobacter; unclassified Polynucleobacter
Glycoside Hydrolases (GH) in 8 proteins; GlycosylTransferases (GT) in 34 proteins; Carbohydrate Esterases (CE) in 1 proteins

GH3 (1): AOC07_02245 (NagZ) [QWD73297.1]
GH23 (3): AOC07_08925 [QWD72347.1]; AOC07_01980 [QWD72771.1]; AOC07_05035 [QWD73344.1]
GH33 (1): AOC07_06210 [QWD71849.1]
GH73 (1): AOC07_05825 (FlgJ) [QWD71777.1]
GH102 (1): AOC07_00820 [QWD73267.1]
GH103 (1): AOC07_06990 [QWD71989.1]
GT2 (11): AOC07_01635 [QWD73282.1]; AOC07_05610 [QWD71736.1]; AOC07_01860 [QWD73288.1]; AOC07_06725 [QWD71941.1]; AOC07_01315 (fragment) [QWD72654.1]; AOC07_06730 [QWD71942.1]; AOC07_09190 (fragment) [QWD72393.1]; AOC07_01760 [QWD72737.1]; AOC07_01825 [QWD72748.1]; AOC07_02355 [QWD72838.1]; AOC07_01645 [QWD72715.1]
GT2+GTnc (1): AOC07_01740 [QWD72733.1]
GT4 (2): AOC07_04865 [QWD71598.1]; AOC07_01830 [QWD73286.1]
GT9 (4): AOC07_07990 (WaaF) [QWD72178.1]; AOC07_06735 [QWD73359.1]; AOC07_02890 [QWD72934.1]; AOC07_01360 (WaaC) [QWD72661.1]
GT10 (1): AOC07_01325 [QWD72656.1]
GT19 (1): AOC07_02770 (LpxB) [QWD72910.1]
GT25 (2): AOC07_08015 [QWD72183.1]; AOC07_01310 [QWD72653.1]
GT28 (1): AOC07_00905 (MurG) [QWD73269.1]
GT30 (1): AOC07_07880 [QWD72157.1]
GT41 (2): AOC07_00650 [QWD72536.1]; AOC07_05905 [QWD71793.1]
GT51 (2): AOC07_01155 (MtgA) [QWD72626.1]; AOC07_00505 [QWD72507.1]
GT83 (1): AOC07_02365 [QWD72840.1]
GT104 (1): AOC07_02255 (EarP) [QWD72822.1]
GT119 (2): AOC07_00900 (FtsW) [QWD72581.1]; AOC07_09055 (RodA) [QWD72368.1]
GTnc (1): AOC07_01300 [QWD73277.1]
CE11 (1): AOC07_00940 [QWD72587.1]